Pathway: Carbon fixation in photosynthetic organisms - Mesomycoplasma conjunctivae
KEGG pathway mco00710
Organism: Mesomycoplasma conjunctivae (Prokaryotes > Bacteria > Mycoplasmatota > Mesomycoplasma)
The steps and any description are KEGG's general ones. This genome's genes are matched to them by orthology.
Only part of this genome's gene assignments is listed here.
Class: Metabolism > Energy metabolism

Reductive pentose phosphate cycle (Calvin cycle) (module M00165, partly present):
1) CO2 + D-Ribulose 1,5-bisphosphate => 3-Phospho-D-glycerate. Reaction R00024.
2) 3-Phospho-D-glycerate => 3-Phospho-D-glyceroyl phosphate. ATP + 3-Phospho-D-glycerate <=> ADP + 3-Phospho-D-glyceroyl phosphate (R01512, EC 2.7.2.3). Catalysed by phosphoglycerate kinase: pgk (MCJ_002910).
3) 3-Phospho-D-glyceroyl phosphate => D-Glyceraldehyde 3-phosphate. D-Glyceraldehyde 3-phosphate + Orthophosphate + NAD+ <=> 3-Phospho-D-glyceroyl phosphate + NADH + H+ (R01061, EC 1.2.1.12). Catalysed by glyceraldehyde 3-phosphate dehydrogenase (phosphorylating): gap (MCJ_005380).
4) D-Glyceraldehyde 3-phosphate <=> Glycerone phosphate (R01015, EC 5.3.1.1). Catalysed by triosephosphate isomerase (TIM): tpiA (MCJ_000850).
5) D-Glyceraldehyde 3-phosphate + Glycerone phosphate => D-Fructose 1,6-bisphosphate. D-Fructose 1,6-bisphosphate <=> Glycerone phosphate + D-Glyceraldehyde 3-phosphate (R01068, EC 4.1.2.13). Catalysed by fructose-bisphosphate aldolase, class II: fba (MCJ_001620).
6) D-Fructose 1,6-bisphosphate => D-Fructose 6-phosphate. Reaction R00762.
7) D-Fructose 6-phosphate + D-Glyceraldehyde 3-phosphate <=> D-Erythrose 4-phosphate + D-Xylulose 5-phosphate (R01067, EC 2.2.1.1). Catalysed by transketolase: tktA (MCJ_001100), tkt (MCJ_003120).
8) D-Erythrose 4-phosphate + Glycerone phosphate => Sedoheptulose 1,7-bisphosphate. Sedoheptulose 1,7-bisphosphate <=> Glycerone phosphate + D-Erythrose 4-phosphate (R01829, EC 4.1.2.13). Catalysed by fructose-bisphosphate aldolase, class II: fba.
9) From the product of step 7: D-Erythrose 4-phosphate + D-Fructose 6-phosphate => Sedoheptulose 7-phosphate + D-Glyceraldehyde 3-phosphate. Reaction R08575.
10) From the product of step 8: Sedoheptulose 1,7-bisphosphate => Sedoheptulose 7-phosphate. Reaction R01845.
11) Sedoheptulose 7-phosphate + D-Glyceraldehyde 3-phosphate <=> D-Ribose 5-phosphate + D-Xylulose 5-phosphate (R01641, EC 2.2.1.1). Catalysed by transketolase: tktA, tkt.
12) D-Ribose 5-phosphate <=> D-Ribulose 5-phosphate (R01056, EC 5.3.1.6). Catalysed by ribose 5-phosphate isomerase B: rpiB (MCJ_004000).
13) From the product of step 11: D-Xylulose 5-phosphate => D-Ribulose 5-phosphate. Reaction R01529.
14) D-Ribulose 5-phosphate => D-Ribulose 1,5-bisphosphate. Reaction R01523.
